Pathway: Arginine and proline metabolism - Dysosmobacter welbionis
KEGG pathway obj00330
Organism: Dysosmobacter welbionis (Prokaryotes > Bacteria > Clostridia > Dysosmobacter)
The steps and any description are KEGG's general ones. This genome's genes are matched to them by orthology.
Class: Metabolism > Amino acid metabolism

Proline biosynthesis, glutamate => proline (module M00015, complete in this genome)
1) L-Glutamate => L-Glutamyl 5-phosphate. ATP + L-Glutamate <=> ADP + L-Glutamyl 5-phosphate (R00239, EC 2.7.2.11). Catalysed by glutamate 5-kinase: proB (EIO64_03155).
2) L-Glutamyl 5-phosphate => L-Glutamate 5-semialdehyde. L-Glutamate 5-semialdehyde + Orthophosphate + NADP+ <=> L-Glutamyl 5-phosphate + NADPH + H+ (R03313, EC 1.2.1.41). Catalysed by glutamate-5-semialdehyde dehydrogenase: EIO64_03160.
3) L-Glutamate 5-semialdehyde <=> (S)-1-Pyrroline-5-carboxylate. L-Glutamate 5-semialdehyde <=> (S)-1-Pyrroline-5-carboxylate + H2O (R03314). Non-enzymatic.
4) (S)-1-Pyrroline-5-carboxylate <=> L-Proline. L-Proline + NADP+ <=> (S)-1-Pyrroline-5-carboxylate + NADPH + H+ (R01251, EC 1.5.1.2). Catalysed by pyrroline-5-carboxylate reductase: proC (EIO64_03170).

Further reactions
* (S)-1-Pyrroline-5-carboxylate <=> L-Proline. L-Proline + NAD+ <=> (S)-1-Pyrroline-5-carboxylate + NADH + H+ (R01248, EC 1.5.1.2). Catalysed by pyrroline-5-carboxylate reductase: proC.
* Putrescine => N-Acetylputrescine. Acetyl-CoA + Putrescine <=> CoA + N-Acetylputrescine (R01154, EC 2.3.1.57). Catalysed by diamine N-acetyltransferase: EIO64_16160.
* L-1-Pyrroline-3-hydroxy-5-carboxylate => Hydroxyproline. Hydroxyproline + NAD+ <=> L-1-Pyrroline-3-hydroxy-5-carboxylate + NADH + H+ (R03291, EC 1.5.1.2). Catalysed by pyrroline-5-carboxylate reductase: proC.
* L-1-Pyrroline-3-hydroxy-5-carboxylate => Hydroxyproline. Hydroxyproline + NADP+ <=> L-1-Pyrroline-3-hydroxy-5-carboxylate + NADPH + H+ (R03293, EC 1.5.1.2). Catalysed by pyrroline-5-carboxylate reductase: proC.
* L-erythro-4-Hydroxyglutamate => (4R)-4-Hydroxy-2-oxoglutarate. L-erythro-4-Hydroxyglutamate + 2-Oxoglutarate <=> (4R)-4-Hydroxy-2-oxoglutarate + L-Glutamate (R05052, EC 2.6.1.1). Catalysed by aspartate aminotransferase: EIO64_15825.

Other genes on the map
* EIO64_10335: hypothetical protein [K28013; EC 4.3.1.12]

Modules complete in this genome
* Proline biosynthesis, glutamate => proline (M00015)
